RNA degradation - Ralstonia nicotianae
KEGG pathway rnc03018
Organism: Ralstonia nicotianae (Prokaryotes > Bacteria > Betaproteobacteria > Ralstonia)
Derived from the reference map by orthology, which does not show that the pathway is active here.
Class: Genetic Information Processing > Folding, sorting and degradation

The correct processing, quality control and turnover of cellular RNA molecules are critical to many aspects in the expression of genetic information. In eukaryotes, two major pathways of mRNA decay exist and both pathways are initiated by poly(A) shortening of the mRNA. In the 5' to 3' pathway, this is followed by decapping which then permits the 5' to 3' exonucleolytic degradation of transcripts. In the 3' to 5' pathway, the exosome, a large multisubunit complex, plays a key role. The exosome exists in archaeal cells, too. In bacteria, endoribonuclease E, a key enzyme involved in RNA decay and processing, organizes a protein complex called degradosome. RNase E or R interacts with the phosphate-dependent exoribonuclease polynucleotide phosphorylase, DEAD-box helicases, and additional factors in the RNA-degrading complex.

Genes
- GO999_02870: RNA pyrophosphohydrolase [K08311; EC 3.6.1.-]
- GO999_11285: Rne/Rng family ribonuclease [K08300; EC 3.1.26.12]
- GO999_10825: phosphopyruvate hydratase [K01689; EC 4.2.1.11]
- pnp (GO999_06535): polyribonucleotide nucleotidyltransferase [K00962; EC 2.7.7.8]
- GO999_13930: DEAD/DEAH box helicase [K11927; EC 5.6.2.7]
- GO999_05815: DEAD/DEAH box helicase [K11927; EC 5.6.2.7]
- rnr (GO999_10275): ribonuclease R [K12573; EC 3.1.13.1]
- recQ (GO999_01790): DNA helicase RecQ [K03654; EC 5.6.2.4]
- GO999_10485: transcription termination factor Rho [K03628]
- dnaK (GO999_03785): molecular chaperone DnaK [K04043]
- groL (GO999_13390): chaperonin GroEL [K04077; EC 5.6.1.7]
- hfq (GO999_10320): RNA chaperone Hfq [K03666]
- ppk1 (GO999_07445): polyphosphate kinase 1 [K00937; EC 2.7.4.1]
- pcnB (GO999_03825): polynucleotide adenylyltransferase PcnB [K00970; EC 2.7.7.19]
